Pathway: Lysine degradation - Ogataea parapolymorpha
KEGG pathway opa00310
Organism: Ogataea parapolymorpha (Eukaryotes > Fungi > Ascomycetes > Pichiomycetes)
Genes are placed on KEGG's reference pathway by orthology. The organism may not use every step.
Class: Metabolism > Amino acid metabolism

Reactions
* 5-Oxopentanoate <=> Glutarate. 5-Oxopentanoate + NAD+ + H2O <=> Glutarate + NADH + H+ (R02401, EC 1.2.1.20). Catalysed by succinate-semialdehyde dehydrogenase / glutarate-semialdehyde dehydrogenase: HPODL_01029, HPODL_03278.
* Acetoacetyl-CoA => Acetyl-CoA. 2 Acetyl-CoA <=> CoA + Acetoacetyl-CoA (R00238, EC 2.3.1.9). Catalysed by acetyl-CoA C-acetyltransferase: HPODL_01088.
* [Dihydrolipoyllysine-residue succinyltransferase] S-glutaryldihydrolipoyllysine => Glutaryl-CoA. Glutaryl-CoA + Enzyme N6-(dihydrolipoyl)lysine <=> CoA + [Dihydrolipoyllysine-residue succinyltransferase] S-glutaryldihydrolipoyllysine (R02571, EC 2.3.1.61). Catalysed by 2-oxoglutarate dehydrogenase E2 component (dihydrolipoamide succinyltransferase): HPODL_02032.
* Enzyme N6-(dihydrolipoyl)lysine => Enzyme N6-(lipoyl)lysine. Enzyme N6-(dihydrolipoyl)lysine + NAD+ <=> Enzyme N6-(lipoyl)lysine + NADH + H+ (R07618, EC 1.8.1.4). Catalysed by dihydrolipoyl dehydrogenase: HPODL_02003.
* L-Lysine => N6-(L-1,3-Dicarboxypropyl)-L-lysine. N6-(L-1,3-Dicarboxypropyl)-L-lysine + NAD+ + H2O <=> L-Lysine + 2-Oxoglutarate + NADH + H+ (R00715, EC 1.5.1.7). Catalysed by saccharopine dehydrogenase (NAD+, L-lysine forming): HPODL_00111.
* N6-(L-1,3-Dicarboxypropyl)-L-lysine <=> L-2-Aminoadipate 6-semialdehyde. N6-(L-1,3-Dicarboxypropyl)-L-lysine + NADP+ + H2O <=> L-Glutamate + L-2-Aminoadipate 6-semialdehyde + NADPH + H+ (R02315, EC 1.5.1.10). Catalysed by saccharopine dehydrogenase (NADP+, L-glutamate forming): HPODL_04616.
* L-Pipecolate => (S)-2,3,4,5-Tetrahydropyridine-2-carboxylate. L-Pipecolate + Oxygen <=> (S)-2,3,4,5-Tetrahydropyridine-2-carboxylate + Hydrogen peroxide (R02204, EC 1.5.3.7). Catalysed by sarcosine oxidase / L-pipecolate oxidase: HPODL_00914, HPODL_04547, HPODL_00004, HPODL_02373, HPODL_02409.
* Protein lysine => Protein N6-methyl-L-lysine. Protein lysine + S-Adenosyl-L-methionine <=> Protein N6-methyl-L-lysine + S-Adenosyl-L-homocysteine (R03875, EC 2.1.1.354, 2.1.1.357, 2.1.1.359, 2.1.1.360). Catalysed by [histone H3]-lysine4 N-trimethyltransferase SETD1: HPODL_02902; [histone H3]-lysine4/36 N-trimethyltransferase SMYD: HPODL_00389; [histone H3]-lysine79 N-trimethyltransferase: HPODL_00709; [histone H3]-lysine36 N-trimethyltransferase: HPODL_04982.
* Protein N6-methyl-L-lysine => Protein N6,N6-dimethyl-L-lysine. S-Adenosyl-L-methionine + Protein N6-methyl-L-lysine <=> S-Adenosyl-L-homocysteine + Protein N6,N6-dimethyl-L-lysine (R04866, EC 2.1.1.354, 2.1.1.357, 2.1.1.359, 2.1.1.360). Catalysed by [histone H3]-lysine4 N-trimethyltransferase SETD1: HPODL_02902; [histone H3]-lysine4/36 N-trimethyltransferase SMYD: HPODL_00389; [histone H3]-lysine79 N-trimethyltransferase: HPODL_00709; [histone H3]-lysine36 N-trimethyltransferase: HPODL_04982.
* Protein N6,N6-dimethyl-L-lysine => Protein N6,N6,N6-trimethyl-L-lysine. S-Adenosyl-L-methionine + Protein N6,N6-dimethyl-L-lysine <=> S-Adenosyl-L-homocysteine + Protein N6,N6,N6-trimethyl-L-lysine (R04867, EC 2.1.1.354, 2.1.1.359, 2.1.1.360). Catalysed by [histone H3]-lysine4 N-trimethyltransferase SETD1: HPODL_02902; [histone H3]-lysine4/36 N-trimethyltransferase SMYD: HPODL_00389; [histone H3]-lysine79 N-trimethyltransferase: HPODL_00709; [histone H3]-lysine36 N-trimethyltransferase: HPODL_04982.
* 4-Trimethylammoniobutanal => 4-Trimethylammoniobutanoate. 4-Trimethylammoniobutanal + NAD+ + H2O <=> 4-Trimethylammoniobutanoate + NADH + H+ (R03283, EC 1.2.1.3). Catalysed by aldehyde dehydrogenase (NAD+): HPODL_01495, HPODL_03486, HPODL_00293, HPODL_00824, HPODL_02460, HPODL_02753.
